Organism: Streptomyces uncialis. Proteins placed by automatic annotation (unreviewed entries).

Member. Genes: AB852_34160 (A0A1Q4UYR8)
  C-terminal L-cysteinyl-[HypE protein] + carbamoyl phosphate + ATP + H2O = C-terminal S-carboxamide-L-cysteinyl-[HypE protein] + AMP + phosphate + diphosphate + H(+) [RHEA:55636]

Pathway: [NiFe] hydrogenase maturation (protein modification) in Streptomyces uncialis.
